# EFNA1
Organism: Macaca mulatta

Ligands in cell-cell communication lists:
1. EPHA1: listed by ConnectomeDB2025; inferred from the human pair; PMID 22568954
2. EPHA10: listed by ConnectomeDB2025; inferred from the human pair; PMID 15777695
3. EPHA2: listed by ConnectomeDB2025; inferred from the human pair; PMID 15777695, 22568954
4. EPHA3: listed by ConnectomeDB2025; inferred from the human pair; PMID 22568954
5. EPHA4: listed by ConnectomeDB2025; inferred from the human pair; PMID 22568954
6. EPHA5: listed by ConnectomeDB2025; inferred from the human pair; PMID 22568954
7. EPHA6: listed by ConnectomeDB2025; inferred from the human pair; PMID 22568954
8. EPHA7: listed by ConnectomeDB2025; inferred from the human pair; PMID 22568954
9. EPHA8: listed by ConnectomeDB2025; inferred from the human pair; PMID 22568954
10. EPHB2: listed by ConnectomeDB2025; inferred from the human pair; PMID 22568954